A KEGG organism pathway
Organism: Marinobacter psychrophilus (Prokaryotes > Bacteria > other Gammaproteobacteria > Marinobacter)
Projected from a reference pathway through KEGG orthologs, so not all of it need apply to this organism.

[Reaction sequence 1 (genes listed for only part of it)]
Step 1: UDP-N-acetyl-alpha-D-glucosamine => UDP-3-O-(3-hydroxytetradecanoyl)-N-acetylglucosamine. (3R)-3-Hydroxytetradecanoyl-[acyl-carrier protein] + UDP-N-acetyl-alpha-D-glucosamine <=> Acyl-carrier protein + UDP-3-O-(3-hydroxytetradecanoyl)-N-acetylglucosamine (R04567, EC 2.3.1.129). Catalysed by UDP-N-acetylglucosamine acyltransferase: ABA45_06070.
Step 2: UDP-3-O-(3-hydroxytetradecanoyl)-N-acetylglucosamine => UDP-3-O-(3-hydroxytetradecanoyl)-D-glucosamine. UDP-3-O-(3-hydroxytetradecanoyl)-N-acetylglucosamine + H2O <=> UDP-3-O-(3-hydroxytetradecanoyl)-D-glucosamine + Acetate (R04587, EC 3.5.1.108). Catalysed by UDP-3-O-[3-hydroxymyristoyl] N-acetylglucosamine deacetylase: ABA45_04085.
Step 3: UDP-3-O-(3-hydroxytetradecanoyl)-D-glucosamine => UDP-2,3-bis(3-hydroxytetradecanoyl)glucosamine. UDP-3-O-(3-hydroxytetradecanoyl)-D-glucosamine + (3R)-3-Hydroxytetradecanoyl-[acyl-carrier protein] <=> UDP-2,3-bis(3-hydroxytetradecanoyl)glucosamine + Acyl-carrier protein (R04550, EC 2.3.1.191). Catalysed by UDP-3-O-[3-hydroxymyristoyl] glucosamine N-acyltransferase: ABA45_06060.
Step 4: UDP-2,3-bis(3-hydroxytetradecanoyl)glucosamine => Lipid X. UDP-2,3-bis(3-hydroxytetradecanoyl)glucosamine + H2O <=> UMP + Lipid X (R04549, EC 3.6.1.54). Catalysed by UDP-2,3-diacylglucosamine hydrolase: ABA45_11505.
Step 5: UDP-2,3-bis(3-hydroxytetradecanoyl)glucosamine + Lipid X => Lipid A disaccharide. UDP-2,3-bis(3-hydroxytetradecanoyl)glucosamine + Lipid X <=> UDP + Lipid A disaccharide (R04606, EC 2.4.1.182). Catalysed by lipid-A-disaccharide synthase: ABA45_06075.
Step 6: Lipid A disaccharide => 2,3,2'3'-Tetrakis(3-hydroxytetradecanoyl)-D-glucosaminyl-1,6-beta-D-glucosamine 1,4'-bisphosphate. ATP + Lipid A disaccharide <=> ADP + 2,3,2'3'-Tetrakis(3-hydroxytetradecanoyl)-D-glucosaminyl-1,6-beta-D-glucosamine 1,4'-bisphosphate (R04657, EC 2.7.1.130). Catalysed by tetraacyldisaccharide 4'-kinase: ABA45_11050.
Step 7: 2,3,2'3'-Tetrakis(3-hydroxytetradecanoyl)-D-glucosaminyl-1,6-beta-D-glucosamine 1,4'-bisphosphate => 3-Deoxy-D-manno-octulosonyl-lipid IV(A). 2,3,2'3'-Tetrakis(3-hydroxytetradecanoyl)-D-glucosaminyl-1,6-beta-D-glucosamine 1,4'-bisphosphate + CMP-3-deoxy-D-manno-octulosonate <=> 3-Deoxy-D-manno-octulosonyl-lipid IV(A) + CMP (R04658, EC 2.4.99.12). Catalysed by 3-deoxy-D-manno-octulosonic-acid transferase: ABA45_03525.
Step 8: 3-Deoxy-D-manno-octulosonyl-lipid IV(A) => KDO2-lipid IVA. 3-Deoxy-D-manno-octulosonyl-lipid IV(A) + CMP-3-deoxy-D-manno-octulosonate <=> KDO2-lipid IVA + CMP (R05074, EC 2.4.99.13). Catalysed by 3-deoxy-D-manno-octulosonic-acid transferase: ABA45_03525.
Step 9: KDO2-lipid IVA => Lauroyl-KDO2-lipid IV(A). Reaction R05146. No gene is listed for this step.
Step 10: Lauroyl-KDO2-lipid IV(A) => KDO2-lipid A. Reaction R05075. No gene is listed for this step.

[Further reactions]
* 3-Deoxy-D-manno-octulosonyl-lipid IV(A) => 4-O-Phospho-alpha-Kdo-(2->6)-lipid IVA. 3-Deoxy-D-manno-octulosonyl-lipid IV(A) + ATP <=> 4-O-Phospho-alpha-Kdo-(2->6)-lipid IVA + ADP (R09767, EC 2.7.1.166). Catalysed by 3-deoxy-D-manno-octulosonic acid kinase: ABA45_03435.
* 3-Deoxy-D-manno-octulosonyl-lipid IV(A) + CMP-3-deoxy-D-manno-octulosonate <=> Di[3-deoxy-D-manno-octulosonyl]-lipid IV(A) + CMP (R06285, EC 2.4.99.13). Catalysed by 3-deoxy-D-manno-octulosonic-acid transferase: ABA45_03525.

[Other genes on the map]
* ABA45_03485: lipid
* ABA45_03520: lipid
* ABA45_03440: hypothetical protein [K02847; EC 2.4.99.26]

This pathway is Lipopolysaccharide biosynthesis - Marinobacter psychrophilus.
KEGG pathway mpq00540
Class: Metabolism > Glycan biosynthesis and metabolism
